One subsystem of 536441.7 (emmamglass/ProbioticsAndWomensHealth), a genome-scale metabolic model of Chryseobacterium taklimakanense: 4 reactions and 1 gene.
The model file names no subsystems; reactions are grouped by the subsystem or pathway that their identifiers have in BiGG, VMH, KEGG or MetaCyc, so a group may be only a fragment of its pathway.
Gene identifiers with a prefix, such as hhy:Halhy_6584, appear to be sequence matches in KEGG and can belong to other species.

1. 5alpha-cholest-7-en-3beta-ol, NAD(P)H:oxygen 5-oxidoreductase, EC 1.14.21.6
   Episterol + NADP ⇌ 5-Dehydroepisterol + NADPH + H+  (cytosol)
   Genes: hhy:Halhy_6584

2. R07491, EC 1.14.21.6, 1.3.3.-
   Episterol ⇌ 2 H+ + 5-Dehydroepisterol  (cytosol)
   Genes: hhy:Halhy_6584

3. rxn07317, EC 1.14.21.6
   delta7-Avenasterol ⇌ 5-Dehydroavenasterol + 2 H+  (cytosol)
   Genes: hhy:Halhy_6584

4. Delta7-Sterol-C5(6)-Desaturase, EC 1.14.21.6
   Lathosterol + NADPH + O2 + H+ → Provitamin D3 + 2 H2O + NADP  (cytosol)
   Genes: hhy:Halhy_6584

Subsystem: Steroid biosynthesis